Cobalamin transport and metabolism - Modestobacter italicus
KEGG pathway mmar04980
Organism: Modestobacter italicus (Prokaryotes > Bacteria > Actinomycetota > Modestobacter)
Projected from a reference pathway through KEGG orthologs, so not all of it need apply to this organism.
Class: Organismal Systems > Digestive system

Interactions and regulation (reference wiring, genes placed by orthology)
MODMU_4535 [MMAB] activates Cob(II)alamin by binding.
Cobamide coenzyme activates mutB/mutA.
Cobamide coenzyme binds MODMU_4778 [MMAA].
MODMU_4778 [MMAA] binds mutB/mutA.

Genes
MODMU_4535: Cob(I)yrinic acid a,c-diamide adenosyltransferase [K00798; EC 2.5.1.17]
MODMU_4778: Putative LAO/AO transport system ATPase/kinase, argK family [K07588; EC 3.6.5.-]
mutB (MODMU_4779): Methylmalonyl-CoA mutase large subunit (MCM-alpha) [K01847; EC 5.4.99.2]
mutA (MODMU_4780): Methylmalonyl-CoA mutase small subunit (MCM-beta) [K01847; EC 5.4.99.2]
metH (MODMU_2592): B12-dependent homocysteine-N5-methyltetrahydrofolate transmethylase [K00548; EC 2.1.1.13]
